Glycerol degradation via glycerol kinase pathway in Zootermopsis nevadensis

Class: Polyol metabolism. Proteins placed by automatic annotation (unreviewed entries).

Sub-pathway: sn-glycerol 3-phosphate from glycerol
Step 1 of 1: glycerol kinase (EC 2.7.1.30). Genes: L798_11001 (A0A067QXW3), L798_03954 (A0A067RBQ4), L798_04394 (A0A067RJF6)
  glycerol + ATP = sn-glycerol 3-phosphate + ADP + H(+) [RHEA:21644]

Not placed at a step:
Other members. Genes: L798_12237 (A0A067QVT9)
